Organism: Raphanus raphanistrum
Source: PlantRegMap
Method: promoter scan with the factor's binding motif, no further support

Genes with the motif in their promoter (2351):
RrC10008_p1, RrC1003_p6, RrC10046_p1, RrC1005_p2, RrC10079_p5, RrC10089_p1, RrC10090_p1, RrC100_p2, RrC100_p4, RrC10104_p1, RrC10108_p1, RrC1011_p6, RrC1014_p2, RrC1016_p4, RrC10185_p1, RrC10194_p2, RrC1019_p2, RrC1019_p3, RrC10216_p1, RrC10234_p1, RrC10234_p2, RrC1023_p3, RrC10240_p1, RrC10242_p1, RrC10244_p1,
RrC10250_p1, RrC10253_p1, RrC10253_p2, RrC1025_p2, RrC1026_p3, RrC1026_p4, RrC10274_p1, RrC10285_p3, RrC10298_p2, RrC102_p6, RrC10305_p1, RrC10316_p1, RrC1033_p1, RrC10342_p1, RrC10345_p1, RrC10347_p1, RrC1035_p3, RrC10367_p1, RrC1037_p5, RrC1038_p5, RrC10393_p2, RrC10408_p1, RrC10457_p1, RrC10469_p1, RrC1046_p5,
RrC1046_p7, RrC10480_p2, RrC10494_p1, RrC1049_p1, RrC10506_p1, RrC10507_p2, RrC1050_p1, RrC1051_p4, RrC10528_p1, RrC10536_p1, RrC1053_p5, RrC10555_p1, RrC1055_p4, RrC10574_p1, RrC10585_p2, RrC10585_p3, RrC10630_p1, RrC10647_p2, RrC10649_p1, RrC10654_p3, RrC10665_p1, RrC10676_p1, RrC10679_p1, RrC10699_p1, RrC10720_p1,
RrC10727_p1, RrC10733_p1, RrC1073_p1, RrC1073_p2, RrC10753_p1, RrC10780_p1, RrC10803_p1, RrC10824_p1, RrC1083_p1, RrC10844_p1, RrC1087_p3, RrC10882_p1, RrC10883_p2, RrC108_p1, RrC108_p6, RrC10929_p2, RrC10929_p3, RrC1092_p2, RrC1092_p3, RrC10935_p1, RrC1099_p3, RrC1100_p3, RrC1100_p4, RrC1100_p5, RrC11010_p1,
RrC11011_p1, RrC11043_p2, RrC1105_p2, RrC11084_p1, RrC11096_p1, RrC110_p13, RrC110_p14, RrC110_p4, RrC11100_p1, RrC11109_p2, RrC11120_p2, RrC11136_p1, RrC1115_p5, RrC1117_p1, RrC1117_p6, RrC11186_p1, RrC111_p10, RrC11202_p2, RrC1121_p6, RrC1121_p7, RrC11241_p1, RrC11246_p2, RrC1124_p5, RrC11259_p2, RrC1126_p5,
RrC11311_p1, RrC1132_p2, RrC11332_p1, RrC1135_p1, RrC11388_p1, RrC11413_p2, RrC11426_p1, RrC11446_p1, RrC11450_p1, RrC11454_p2, RrC1145_p2, RrC1147_p2, RrC1147_p3, RrC11482_p1, RrC11485_p2, RrC11491_p1, RrC11494_p2, RrC1149_p3, RrC114_p3, RrC11505_p1, RrC11510_p1, RrC11514_p1, RrC11528_p1, RrC1152_p3, RrC1152_p5,
RrC11530_p2, RrC1153_p1, RrC1153_p6, RrC11541_p2, RrC11550_p2, RrC1156_p6, RrC11574_p3, RrC11580_p2, RrC11618_p1, RrC11645_p1, RrC11649_p1, RrC11656_p1, RrC1167_p1, RrC1168_p1, RrC116_p6, RrC11706_p2, RrC11708_p2, RrC1170_p4, RrC11712_p1, RrC11713_p1, RrC1172_p3, RrC1172_p5, RrC11741_p2, RrC11763_p1, RrC117_p1,
RrC11800_p1, RrC1181_p4, RrC11827_p3, RrC11827_p4, RrC11835_p1, RrC11838_p1, RrC1183_p3, RrC1184_p3, RrC1184_p4, RrC11852_p1, RrC11865_p1, RrC11868_p1, RrC1186_p2, RrC1187_p2, RrC1188_p1, RrC11895_p1, RrC1189_p1, RrC11906_p1, RrC1190_p2, RrC11914_p1, RrC1192_p4, RrC11937_p2, RrC1195_p1, RrC1196_p1, RrC11971_p2,
RrC1198_p5, RrC1198_p6, RrC11993_p2, RrC11_p12, RrC11_p2, RrC12015_p2, RrC12036_p1, RrC1203_p3, RrC1205_p1, RrC12073_p2, RrC12102_p1, RrC12116_p2, RrC12121_p1, RrC1212_p5, RrC12135_p3, RrC12146_p1, RrC1214_p2, RrC12153_p1, RrC1217_p5, RrC12181_p1, RrC12182_p2, RrC12189_p1, RrC1218_p1, RrC1218_p2, RrC12199_p2,
RrC121_p3, RrC121_p4, RrC12216_p1, RrC12217_p1, RrC12224_p1, RrC12225_p1, RrC12232_p2, RrC12283_p3, RrC12335_p1, RrC1233_p7, RrC1234_p1, RrC12369_p1, RrC12379_p1, RrC12396_p2, RrC1241_p2, RrC12439_p1, RrC1244_p3, RrC1245_p1, RrC12460_p1, RrC12460_p2, RrC1246_p6, RrC12488_p1, RrC12490_p2, RrC1249_p4, RrC124_p1,
RrC12505_p1, RrC12510_p2, RrC12510_p3, RrC12511_p2, RrC1252_p2, RrC12549_p2, RrC12555_p1, RrC12555_p2, RrC125_p1, RrC1263_p4, RrC12661_p1, RrC126_p4, RrC126_p7, RrC1270_p2, RrC1271_p4, RrC1273_p5, RrC12742_p1, RrC12761_p3, RrC12783_p1, RrC1279_p3, RrC127_p3, RrC12803_p2, RrC12803_p3, RrC12819_p1, RrC1281_p5,
RrC1282_p1, RrC1282_p6, RrC12835_p1, RrC1284_p7, RrC12857_p1, RrC1287_p5, RrC12884_p1, RrC12888_p2, RrC128_p2, RrC128_p5, RrC12904_p1, RrC12960_p1, RrC1296_p1, RrC1299_p4, RrC129_p3, RrC1300_p1, RrC13029_p1, RrC13045_p1, RrC1307_p7, RrC1308_p4, RrC13097_p1, RrC1309_p4, RrC1310_p5, RrC13111_p1, RrC1311_p3,
RrC13129_p1, RrC1313_p4, RrC1315_p3, RrC1317_p4, RrC13189_p1, RrC131_p8, RrC13205_p1, RrC13208_p2, RrC1320_p1, RrC1321_p3, RrC13220_p2, RrC13239_p1, RrC13261_p3, RrC13267_p1, RrC1326_p2, RrC1329_p2, RrC1332_p3, RrC13331_p1, RrC1333_p5, RrC13350_p1, RrC1336_p2, RrC1337_p5, RrC13385_p2, RrC1342_p3, RrC1344_p4,
RrC13461_p1, RrC1346_p1, RrC1346_p3, RrC1347_p1, RrC1352_p2, RrC13554_p1, RrC1356_p2, RrC13571_p1, RrC13582_p1, RrC13595_p1, RrC13606_p1, RrC13609_p2, RrC1360_p2, RrC13641_p1, RrC13649_p1, RrC13658_p1, RrC13663_p1, RrC1366_p3, RrC13671_p1, RrC13679_p1, RrC13688_p2, RrC136_p2, RrC1370_p3, RrC13718_p1, RrC1371_p3,
RrC1372_p6, RrC13766_p2, RrC1377_p6, RrC137_p4, RrC137_p7, RrC137_p9, RrC13818_p2, RrC13820_p1, RrC13854_p1, RrC13894_p1, RrC138_p2, RrC138_p7, RrC138_p8, RrC1390_p2, RrC1390_p3, RrC13916_p1, RrC13928_p1, RrC13988_p2, RrC139_p4, RrC13_p10, RrC13_p11, RrC1401_p4, RrC1402_p4, RrC1406_p1, RrC14090_p1,
RrC14090_p2, RrC1412_p2, RrC1415_p3, RrC14168_p1, RrC1416_p3, RrC14178_p1, RrC14186_p3, RrC1419_p4, RrC14200_p1, RrC14207_p1, RrC1421_p3, RrC14265_p1, RrC14270_p1, RrC1427_p1, RrC142_p1, RrC14309_p1, RrC1431_p3, RrC14324_p2, RrC1432_p5, RrC14373_p1, RrC14377_p1, RrC14388_p1, RrC1439_p1, RrC1440_p1, RrC14433_p1,
RrC14437_p2, RrC14437_p3, RrC1443_p6, RrC1444_p2, RrC14454_p1, RrC14458_p1, RrC1445_p2, RrC14488_p2, RrC1448_p1, RrC14514_p1, RrC14523_p1, RrC14531_p1, RrC1454_p1, RrC1454_p7, RrC14588_p1, RrC1459_p2, RrC1467_p5, RrC14690_p1, RrC146_p6, RrC14736_p1, RrC14740_p1, RrC14741_p2, RrC1475_p4, RrC14763_p1, RrC14763_p2,
RrC1476_p1, RrC14779_p2, RrC1477_p1, RrC1479_p1, RrC14808_p1, RrC14827_p1, RrC14827_p2, RrC14844_p4, RrC14880_p1, RrC14882_p2, RrC148_p1, RrC148_p3, RrC14929_p1, RrC1492_p1, RrC1492_p3, RrC1495_p3, RrC14962_p1, RrC14962_p2, RrC14969_p1, RrC14_p15, RrC15031_p2, RrC15039_p1, RrC1508_p4, RrC15109_p1, RrC15134_p2,
RrC1514_p4, RrC1516_p5, RrC1516_p6, RrC15175_p1, RrC15176_p1, RrC1523_p2, RrC15298_p1, RrC15312_p1, RrC1531_p2, RrC15348_p1, RrC1534_p3, RrC1535_p2, RrC1537_p1, RrC15380_p2, RrC1539_p4, RrC1539_p5, RrC153_p2, RrC15406_p1, RrC15407_p1, RrC1543_p1, RrC1544_p5, RrC15486_p1, RrC1548_p1, RrC1548_p5, RrC1548_p6,
RrC154_p9, RrC15551_p2, RrC15565_p1, RrC15576_p1, RrC15635_p1, RrC15637_p1, RrC1563_p3, RrC15658_p1, RrC15673_p1, RrC15693_p1, RrC1569_p4, RrC15700_p1, RrC15734_p1, RrC15743_p1, RrC15748_p2, RrC1576_p1, RrC1577_p6, RrC1579_p2, RrC157_p2, RrC1583_p3, RrC1585_p2, RrC1590_p1, RrC15910_p1, RrC1594_p3, RrC15962_p1,
RrC15962_p2, RrC15_p13, RrC15_p15, RrC15_p5, RrC15_p6, RrC1606_p3, RrC16086_p1, RrC1609_p6, RrC16100_p1, RrC16110_p1, RrC16114_p1, RrC16125_p1, RrC1612_p3, RrC16149_p1, RrC1615_p1, RrC16174_p1, RrC1618_p2, RrC1620_p2, RrC1620_p3, RrC16243_p1, RrC16263_p1, RrC16292_p1, RrC16299_p1, RrC16301_p1, RrC16312_p1,
RrC16317_p1, RrC1633_p3, RrC1634_p4, RrC1634_p5, RrC1635_p2, RrC16381_p1, RrC163_p5, RrC163_p6, RrC16434_p1, RrC1643_p2, RrC16461_p1, RrC16478_p1, RrC16490_p1, RrC16491_p2, RrC16497_p1, RrC164_p6, RrC164_p7, RrC1650_p3, RrC16521_p1, RrC16566_p1, RrC1657_p3, RrC165_p4, RrC16604_p1, RrC1660_p7, RrC1661_p3,
RrC1664_p3, RrC16657_p1, RrC16672_p1, RrC16779_p1, RrC16806_p1, RrC1680_p4, RrC1682_p6, RrC16887_p1, RrC168_p2, RrC1691_p3, RrC16926_p1, RrC1693_p3, RrC1696_p1, RrC16977_p1, RrC16_p13, RrC17019_p1, RrC17024_p1, RrC1706_p1, RrC17074_p1, RrC17085_p1, RrC1712_p5, RrC17138_p2, RrC17165_p1, RrC1717_p4, RrC1717_p5,
RrC17193_p1, RrC17203_p1, RrC17244_p1, RrC17259_p3, RrC17280_p1, RrC17288_p1, RrC1728_p1, RrC1728_p2, RrC1729_p3, RrC17316_p1, RrC1731_p1, RrC17321_p1, RrC17325_p2, RrC17343_p1, RrC17346_p1, RrC17364_p1, RrC1737_p1, RrC1739_p5, RrC173_p12, RrC17444_p1, RrC1746_p1, RrC1746_p3, RrC17472_p1, RrC17472_p2, RrC174_p6,
RrC174_p7, RrC174_p8, RrC174_p9, RrC1750_p1, RrC17518_p2, RrC17519_p2, RrC17542_p1, RrC1755_p1, RrC1755_p5, RrC1756_p1, RrC1757_p5, RrC1758_p8, RrC1760_p1, RrC17653_p1, RrC17675_p1, RrC17697_p2, RrC1769_p1, RrC1770_p5, RrC17712_p1, RrC17717_p1, RrC1777_p4, RrC17801_p1, RrC1780_p1, RrC17834_p1, RrC178_p9,
RrC17905_p1, RrC17922_p1, RrC17936_p1, RrC17951_p2, RrC1798_p5, RrC179_p4, RrC18003_p1, RrC18022_p1, RrC18028_p1, RrC1803_p1, RrC1804_p4, RrC18117_p1, RrC1815_p5, RrC18161_p1, RrC18181_p1, RrC1818_p2, RrC1818_p3, RrC1819_p1, RrC181_p10, RrC18221_p1, RrC1822_p2, RrC1822_p3, RrC1822_p7, RrC1823_p2, RrC1826_p3,
RrC1827_p5, RrC18296_p1, RrC18312_p1, RrC18312_p2, RrC1836_p6, RrC18398_p1, RrC183_p8, RrC1842_p3, RrC18458_p1, RrC1847_p2, RrC18492_p1, RrC18516_p1, RrC1852_p4, RrC18537_p1, RrC1853_p9, RrC1857_p5, RrC18649_p1, RrC186_p1, RrC18778_p1, RrC18791_p1, RrC18805_p1, RrC1881_p4, RrC1884_p6, RrC18862_p1, RrC18864_p1,
RrC18868_p1, RrC1887_p4, RrC188_p7, RrC1891_p1, RrC1891_p3, RrC18921_p1, RrC1892_p2, RrC18931_p1, RrC1894_p2, RrC18984_p1, RrC18984_p2, RrC18986_p1, RrC18_p1, RrC18_p2, RrC19007_p1, RrC1902_p4, RrC1904_p5, RrC1905_p3, RrC190_p1, RrC1911_p5, RrC19120_p1, RrC19125_p1, RrC1914_p1, RrC1915_p3, RrC1916_p1,
RrC1919_p4, RrC191_p3, RrC19206_p1, RrC19212_p1, RrC19222_p1, RrC19227_p1, RrC19229_p1, RrC19234_p1, RrC1923_p1, RrC19320_p1, RrC19367_p1, RrC1937_p3, RrC193_p10, RrC193_p8, RrC19433_p1, RrC19434_p1, RrC19442_p1, RrC1946_p4, RrC19479_p1, RrC1947_p3, RrC19481_p1, RrC19508_p1, RrC1953_p3, RrC19555_p1, RrC19560_p1,
RrC1956_p6, RrC1962_p1, RrC1964_p2, RrC1965_p2, RrC1966_p3, RrC1966_p4, RrC19684_p1, RrC19687_p1, RrC1971_p2, RrC19732_p1, RrC1978_p4, RrC19791_p2, RrC1980_p7, RrC1981_p5, RrC1984_p3, RrC19853_p1, RrC198_p6, RrC1992_p2, RrC19941_p2, RrC1995_p4, RrC199_p15, RrC199_p4, RrC1_p12, RrC1_p16, RrC20018_p1,
RrC2001_p5, RrC20029_p2, RrC2002_p4, RrC20030_p1, RrC2003_p5, RrC2004_p2, RrC2008_p7, RrC20098_p1, RrC20112_p2, RrC2011_p5, RrC2016_p1, RrC20184_p1, RrC2018_p3, RrC20241_p1, RrC20243_p1, RrC20296_p1, RrC20317_p1, RrC2034_p2, RrC2036_p2, RrC2040_p1, RrC2055_p7, RrC20579_p1, RrC20585_p1, RrC2058_p3, RrC20592_p1,
RrC2063_p1, RrC20649_p1, RrC20679_p1, RrC2068_p3, RrC2068_p4, RrC20729_p1, RrC20740_p1, RrC20745_p1, RrC2076_p2, RrC20858_p1, RrC20866_p1, RrC2087_p2, RrC2088_p1, RrC2090_p1, RrC2092_p5, RrC2093_p2, RrC2093_p3, RrC2093_p4, RrC20948_p1, RrC2095_p5, RrC2096_p3, RrC2097_p2, RrC2098_p3, RrC2100_p1, RrC2100_p4,
RrC2102_p4, RrC2104_p4, RrC21069_p1, RrC21076_p1, RrC210_p12, RrC21110_p1, RrC21122_p1, RrC21125_p1, RrC2116_p2, RrC2118_p3, RrC21195_p1, RrC2121_p2, RrC21220_p1, RrC2123_p3, RrC21263_p1, RrC21295_p1, RrC21301_p2, RrC21317_p1, RrC2131_p1, RrC21342_p1, RrC213_p3, RrC213_p4, RrC213_p5, RrC213_p9, RrC2140_p2,
RrC2144_p1, RrC2144_p2, RrC2146_p4, RrC2149_p3, RrC21537_p1, RrC2153_p2, RrC21561_p1, RrC21561_p2, RrC2157_p3, RrC21582_p1, RrC215_p1, RrC215_p4, RrC21618_p1, RrC2161_p2, RrC21691_p1, RrC21704_p1, RrC21753_p1, RrC21760_p1, RrC21789_p1, RrC21793_p1, RrC21801_p1, RrC2180_p2, RrC21826_p1, RrC2184_p1, RrC2188_p1,
RrC2190_p4, RrC2191_p1, RrC2193_p2, RrC21948_p1, RrC2196_p2, RrC21973_p1, RrC21986_p1, RrC2199_p1, RrC219_p2, RrC21_p10, RrC21_p11, RrC22006_p1, RrC22009_p1, RrC2205_p5, RrC22067_p1, RrC2215_p3, RrC22202_p1, RrC2220_p1, RrC2222_p3, RrC22251_p1, RrC2227_p1, RrC2233_p3, RrC2234_p3, RrC22380_p1, RrC223_p1,
RrC22411_p1, RrC2241_p2, RrC22491_p1, RrC2249_p3, RrC22509_p1, RrC2253_p1, RrC2253_p2, RrC2254_p7, RrC2257_p2, RrC2260_p4, RrC2262_p2, RrC2264_p2, RrC2266_p2, RrC2267_p4, RrC2269_p5, RrC2271_p3, RrC2273_p1, RrC22785_p1, RrC2279_p4, RrC227_p3, RrC2287_p1, RrC2287_p4, RrC22913_p1, RrC2293_p3, RrC2294_p1,
RrC2295_p3, RrC2296_p1, RrC22994_p1, RrC229_p5, RrC23067_p1, RrC2306_p1, RrC2307_p1, RrC2307_p2, RrC23081_p1, RrC230_p1, RrC23120_p1, RrC2316_p3, RrC23189_p1, RrC2321_p3, RrC23267_p1, RrC2332_p4, RrC2335_p3, RrC23363_p1, RrC23381_p1, RrC23392_p1, RrC2339_p4, RrC233_p11, RrC233_p2, RrC23408_p1, RrC23446_p2,
RrC2346_p6, RrC234_p2, RrC2356_p2, RrC23600_p1, RrC2365_p2, RrC23748_p1, RrC23776_p1, RrC23810_p1, RrC2389_p1, RrC2395_p4, RrC2397_p4, RrC23998_p1, RrC23_p16, RrC23_p4, RrC24021_p2, RrC2403_p3, RrC2403_p4, RrC2403_p5, RrC2404_p2, RrC24061_p1, RrC2407_p5, RrC2409_p4, RrC24124_p1, RrC2412_p3, RrC2413_p3,
RrC24145_p1, RrC2426_p1, RrC24330_p1, RrC24333_p1, RrC24347_p1, RrC2437_p2, RrC2439_p4, RrC243_p6, RrC2447_p1, RrC24485_p1, RrC24489_p1, RrC244_p8, RrC2452_p4, RrC24569_p1, RrC2458_p6, RrC2461_p3, RrC2461_p4, RrC24686_p1, RrC246_p2, RrC24707_p1, RrC2479_p2, RrC24881_p1, RrC248_p4, RrC2495_p2, RrC249_p2,
RrC24_p8, RrC2500_p5, RrC25034_p1, RrC2504_p2, RrC2506_p1, RrC2506_p5, RrC250_p3, RrC2511_p2, RrC2520_p3, RrC2524_p1, RrC25343_p1, RrC25365_p1, RrC2536_p2, RrC25406_p1, RrC2542_p3, RrC25434_p1, RrC2545_p3, RrC25463_p1, RrC2548_p3, RrC25493_p1, RrC25516_p1, RrC25521_p1, RrC25533_p1, RrC2556_p2, RrC25625_p1,
RrC2562_p2, RrC25633_p1, RrC25703_p1, RrC25728_p1, RrC2575_p3, RrC25768_p1, RrC257_p1, RrC257_p10, RrC2582_p2, RrC2584_p2, RrC2589_p2, RrC2591_p1, RrC2592_p1, RrC259_p4, RrC25_p1, RrC2600_p5, RrC2600_p6, RrC2603_p3, RrC2609_p2, RrC26108_p1, RrC26123_p1, RrC2612_p1, RrC2612_p4, RrC2613_p1, RrC2613_p4,
RrC2615_p1, RrC26193_p2, RrC261_p4, RrC26209_p1, RrC26219_p1, RrC2625_p6, RrC26279_p1, RrC26286_p1, RrC2630_p2, RrC2630_p3, RrC2632_p3, RrC2636_p5, RrC2643_p2, RrC2644_p2, RrC26490_p1, RrC26516_p1, RrC2651_p1, RrC26547_p1, RrC26591_p1, RrC2663_p2, RrC2673_p2, RrC267_p7, RrC26845_p1, RrC268_p8, RrC2691_p1,
RrC26934_p1, RrC2694_p2, RrC2707_p1, RrC27111_p1, RrC2711_p2, RrC2713_p3, RrC2727_p1, RrC272_p10, RrC272_p6, RrC27312_p1, RrC2744_p2, RrC274_p5, RrC27509_p1, RrC27524_p1, RrC27584_p1, RrC2759_p3, RrC275_p1, RrC27608_p1, RrC27623_p1, RrC27713_p1, RrC27730_p1, RrC2773_p3, RrC2775_p1, RrC2780_p2, RrC2788_p4,
RrC2790_p1, RrC2791_p4, RrC27963_p1, RrC2796_p4, RrC279_p5, RrC279_p6, RrC27_p2, RrC28046_p1, RrC2806_p5, RrC28105_p1, RrC28167_p1, RrC2818_p2, RrC28194_p1, RrC2819_p5, RrC281_p6, RrC281_p8, RrC281_p9, RrC28205_p1, RrC2823_p4, RrC2825_p1, RrC2832_p1, RrC2832_p2, RrC28388_p1, RrC283_p10, RrC283_p7,
RrC2841_p2, RrC2848_p3, RrC284_p3, RrC28543_p1, RrC2854_p4, RrC28604_p1, RrC2862_p2, RrC2864_p2, RrC28669_p1, RrC2866_p3, RrC286_p8, RrC286_p9, RrC2870_p1, RrC2871_p1, RrC28757_p2, RrC2877_p1, RrC28848_p1, RrC2893_p3, RrC2899_p4, RrC289_p1, RrC289_p8, RrC29018_p1, RrC2903_p1, RrC2904_p1, RrC29067_p1,
RrC29151_p1, RrC29168_p1, RrC291_p4, RrC2920_p1, RrC29242_p1, RrC292_p10, RrC292_p5, RrC2930_p1, RrC2930_p4, RrC2934_p2, RrC2937_p4, RrC2938_p3, RrC2942_p2, RrC2944_p4, RrC2945_p3, RrC29499_p1, RrC294_p1, RrC29508_p1, RrC29514_p1, RrC2952_p1, RrC2956_p2, RrC295_p5, RrC295_p7, RrC295_p8, RrC29602_p1,
RrC2962_p1, RrC2964_p2, RrC2964_p3, RrC296_p4, RrC2971_p2, RrC2973_p4, RrC2974_p2, RrC29756_p1, RrC2976_p1, RrC2977_p3, RrC29837_p1, RrC2991_p3, RrC2993_p2, RrC29972_p1, RrC29997_p1, RrC299_p1, RrC299_p4, RrC29_p2, RrC2_p12, RrC300_p6, RrC3017_p5, RrC30275_p1, RrC3035_p2, RrC30397_p1, RrC3041_p2,
RrC304_p4, RrC3056_p1, RrC3058_p1, RrC305_p6, RrC30624_p1, RrC3062_p3, RrC30642_p1, RrC306_p3, RrC3075_p1, RrC3077_p3, RrC307_p8, RrC30847_p1, RrC3088_p2, RrC308_p7, RrC3093_p2, RrC30951_p1, RrC3101_p5, RrC3104_p2, RrC3105_p1, RrC3109_p1, RrC310_p9, RrC3110_p1, RrC31159_p1, RrC31197_p1, RrC311_p10,
RrC3120_p2, RrC31273_p1, RrC313_p11, RrC313_p12, RrC314_p2, RrC3153_p6, RrC315_p8, RrC3162_p1, RrC31751_p1, RrC3176_p1, RrC3178_p2, RrC317_p5, RrC3181_p2, RrC3183_p1, RrC31936_p1, RrC3193_p1, RrC319_p3, RrC31_p1, RrC320_p4, RrC3210_p2, RrC32129_p1, RrC3213_p4, RrC32147_p1, RrC32148_p1, RrC3219_p1,
RrC322_p2, RrC3230_p1, RrC3239_p2, RrC3254_p2, RrC325_p10, RrC325_p4, RrC3270_p2, RrC3273_p3, RrC3273_p4, RrC32744_p1, RrC3279_p2, RrC3279_p3, RrC327_p5, RrC3288_p3, RrC328_p1, RrC328_p3, RrC328_p4, RrC32_p7, RrC32_p8, RrC32_p9, RrC3311_p1, RrC3312_p2, RrC33142_p1, RrC33177_p1, RrC33203_p1,
RrC332_p5, RrC3333_p3, RrC3341_p4, RrC3347_p1, RrC3347_p3, RrC33507_p1, RrC3353_p1, RrC3354_p2, RrC3354_p3, RrC3359_p1, RrC3359_p2, RrC33619_p1, RrC336_p1, RrC3379_p2, RrC337_p3, RrC3384_p1, RrC3388_p1, RrC3393_p2, RrC3393_p4, RrC3395_p1, RrC33972_p1, RrC3398_p3, RrC339_p7, RrC33_p9, RrC3400_p1,
RrC34053_p1, RrC3406_p2, RrC340_p10, RrC340_p9, RrC341_p3, RrC34245_p1, RrC34277_p1, RrC3427_p3, RrC34307_p1, RrC34315_p1, RrC3431_p2, RrC3441_p2, RrC3450_p2, RrC34520_p1, RrC3454_p4, RrC34573_p1, RrC34630_p1, RrC3465_p4, RrC3475_p4, RrC3475_p5, RrC3477_p2, RrC34824_p1, RrC3499_p2, RrC349_p2, RrC34_p7,
RrC3504_p1, RrC3507_p2, RrC3507_p4, RrC3508_p2, RrC350_p8, RrC350_p9, RrC3512_p2, RrC3530_p2, RrC3533_p1, RrC353_p10, RrC353_p3, RrC353_p4, RrC35441_p1, RrC3545_p3, RrC354_p3, RrC3551_p3, RrC35616_p1, RrC35638_p1, RrC3579_p2, RrC3582_p2, RrC358_p5, RrC3601_p1, RrC3601_p5, RrC3608_p3, RrC360_p1,
RrC3615_p1, RrC3633_p1, RrC36386_p1, RrC36415_p1, RrC3646_p2, RrC364_p2, RrC364_p3, RrC364_p4, RrC3657_p1, RrC3657_p2, RrC36632_p1, RrC3666_p4, RrC36687_p1, RrC3686_p2, RrC3690_p2, RrC3696_p2, RrC3698_p1, RrC36_p4, RrC3702_p1, RrC3704_p3, RrC370_p2, RrC370_p6, RrC3718_p3, RrC3722_p2, RrC372_p2,
RrC372_p7, RrC3733_p2, RrC3742_p1, RrC3747_p1, RrC37562_p1, RrC3758_p2, RrC3759_p2, RrC3766_p2, RrC3770_p1, RrC3774_p1, RrC3775_p3, RrC377_p5, RrC377_p7, RrC377_p9, RrC3785_p2, RrC3790_p1, RrC3797_p1, RrC37_p4, RrC380_p1, RrC380_p9, RrC3816_p3, RrC3831_p3, RrC3836_p2, RrC3846_p1, RrC3846_p2,
RrC38572_p1, RrC3859_p1, RrC3865_p1, RrC3866_p1, RrC3868_p2, RrC38714_p1, RrC38805_p1, RrC3880_p2, RrC3882_p2, RrC38_p1, RrC38_p15, RrC3906_p3, RrC390_p8, RrC3913_p1, RrC3914_p1, RrC3919_p2, RrC3923_p1, RrC3924_p1, RrC3925_p1, RrC3939_p1, RrC3945_p4, RrC3952_p3, RrC3955_p3, RrC3956_p3, RrC3962_p2,
RrC396_p3, RrC3973_p1, RrC39746_p1, RrC3979_p2, RrC397_p3, RrC3984_p1, RrC3988_p1, RrC3995_p4, RrC3998_p3, RrC399_p3, RrC39_p1, RrC39_p11, RrC4000_p1, RrC40058_p1, RrC40097_p1, RrC4013_p2, RrC40144_p1, RrC40156_p1, RrC40181_p1, RrC4022_p1, RrC4022_p2, RrC4028_p2, RrC40370_p1, RrC403_p7, RrC4040_p2,
RrC40412_p1, RrC40528_p1, RrC405_p3, RrC405_p4, RrC4063_p2, RrC4065_p1, RrC4072_p4, RrC4081_p1, RrC4090_p2, RrC4090_p3, RrC4093_p2, RrC4096_p3, RrC4097_p1, RrC40_p10, RrC4102_p2, RrC4109_p2, RrC41192_p1, RrC411_p3, RrC4121_p3, RrC4130_p2, RrC4131_p2, RrC4137_p1, RrC4140_p1, RrC4147_p1, RrC4148_p2,
RrC4157_p2, RrC415_p2, RrC415_p5, RrC4160_p1, RrC4161_p2, RrC416_p6, RrC4188_p1, RrC4188_p2, RrC418_p1, RrC418_p4, RrC41910_p1, RrC41910_p2, RrC4193_p1, RrC4195_p4, RrC4195_p5, RrC4195_p6, RrC4210_p1, RrC421_p8, RrC421_p9, RrC4222_p1, RrC4235_p1, RrC4236_p2, RrC4239_p3, RrC4270_p5, RrC4270_p6,
RrC42878_p1, RrC4289_p2, RrC4295_p1, RrC4299_p1, RrC42_p3, RrC42_p4, RrC4304_p3, RrC4306_p1, RrC430_p4, RrC430_p6, RrC4314_p6, RrC43363_p1, RrC434_p1, RrC434_p3, RrC4356_p1, RrC4356_p5, RrC435_p1, RrC435_p5, RrC435_p9, RrC437_p1, RrC43812_p1, RrC4382_p1, RrC4382_p5, RrC438_p6, RrC4393_p3,
RrC4393_p4, RrC4395_p1, RrC4402_p3, RrC4409_p2, RrC4416_p4, RrC441_p6, RrC4424_p2, RrC4433_p3, RrC4439_p2, RrC4442_p1, RrC4447_p2, RrC4454_p1, RrC445_p4, RrC4468_p3, RrC4471_p2, RrC4471_p3, RrC4474_p3, RrC447_p3, RrC4482_p1, RrC4483_p4, RrC448_p7, RrC4497_p1, RrC4497_p2, RrC44985_p1, RrC4505_p4,
RrC4518_p1, RrC451_p4, RrC451_p7, RrC451_p9, RrC45208_p1, RrC452_p8, RrC4533_p2, RrC4549_p2, RrC455_p5, RrC4565_p5, RrC4567_p1, RrC456_p4, RrC456_p7, RrC4572_p1, RrC457_p4, RrC4594_p1, RrC4596_p1, RrC4604_p2, RrC460_p4, RrC4617_p2, RrC4617_p3, RrC4630_p1, RrC463_p2, RrC4640_p2, RrC4643_p2,
RrC464_p6, RrC4651_p1, RrC46531_p1, RrC465_p7, RrC4661_p4, RrC4661_p5, RrC4664_p1, RrC4686_p1, RrC469_p6, RrC46_p4, RrC46_p7, RrC4700_p2, RrC4700_p3, RrC4712_p1, RrC4713_p1, RrC4717_p2, RrC47211_p1, RrC4728_p1, RrC472_p4, RrC472_p6, RrC4732_p1, RrC4737_p4, RrC4742_p3, RrC4746_p1, RrC4750_p1,
RrC4760_p2, RrC4764_p2, RrC4766_p3, RrC4766_p4, RrC47807_p1, RrC4780_p1, RrC4782_p3, RrC4798_p1, RrC47_p10, RrC47_p14, RrC4805_p1, RrC4812_p3, RrC4820_p1, RrC4827_p3, RrC4829_p1, RrC482_p2, RrC482_p4, RrC4832_p1, RrC4835_p3, RrC4840_p1, RrC4840_p2, RrC4847_p1, RrC4847_p2, RrC4849_p1, RrC4855_p1,
RrC4858_p1, RrC4872_p3, RrC4879_p3, RrC487_p1, RrC4885_p3, RrC489_p1, RrC48_p2, RrC48_p3, RrC48_p7, RrC48_p9, RrC4917_p3, RrC491_p2, RrC4923_p2, RrC492_p6, RrC492_p9, RrC4943_p2, RrC4949_p3, RrC4958_p5, RrC49599_p1, RrC4964_p3, RrC4966_p1, RrC496_p4, RrC4970_p2, RrC4972_p1, RrC4976_p1,
RrC4979_p1, RrC4986_p2, RrC4986_p3, RrC4994_p3, RrC4995_p3, RrC499_p5, RrC49_p6, RrC4_p1, RrC4_p23, RrC4_p24, RrC5009_p2, RrC5009_p3, RrC5015_p1, RrC5021_p1, RrC5028_p1, RrC502_p5, RrC5054_p3, RrC5057_p1, RrC505_p3, RrC50615_p1, RrC506_p1, RrC506_p2, RrC5071_p1, RrC5087_p1, RrC5091_p3,
RrC5095_p3, RrC5107_p1, RrC5110_p2, RrC5112_p3, RrC5128_p2, RrC5130_p1, RrC513_p4, RrC5147_p2, RrC5148_p2, RrC5148_p3, RrC51619_p1, RrC5161_p2, RrC5167_p3, RrC5175_p3, RrC5178_p2, RrC517_p2, RrC5188_p2, RrC5201_p1, RrC521_p1, RrC5221_p2, RrC5227_p1, RrC522_p2, RrC522_p8, RrC5235_p3, RrC5237_p1,
RrC523_p4, RrC523_p5, RrC5248_p1, RrC524_p5, RrC5250_p3, RrC525_p4, RrC5282_p1, RrC5283_p1, RrC5283_p3, RrC5286_p2, RrC5287_p3, RrC528_p6, RrC52_p7, RrC5306_p2, RrC530_p3, RrC530_p4, RrC530_p5, RrC530_p8, RrC530_p9, RrC5310_p4, RrC5338_p2, RrC5341_p3, RrC5347_p2, RrC5349_p1, RrC5350_p2,
RrC5351_p2, RrC53544_p1, RrC5365_p4, RrC5370_p2, RrC5370_p3, RrC5376_p3, RrC5383_p1, RrC5385_p1, RrC538_p4, RrC538_p6, RrC538_p7, RrC5390_p2, RrC53923_p1, RrC5393_p2, RrC53970_p1, RrC5400_p3, RrC5405_p1, RrC5408_p2, RrC5410_p1, RrC5416_p1, RrC541_p2, RrC5421_p2, RrC5424_p1, RrC542_p1, RrC54385_p1,
RrC543_p3, RrC5464_p1, RrC546_p1, RrC546_p8, RrC5482_p3, RrC5486_p4, RrC5492_p1, RrC5497_p1, RrC5511_p2, RrC552_p1, RrC5535_p1, RrC5541_p3, RrC5541_p4, RrC5551_p1, RrC555_p1, RrC555_p7, RrC5561_p4, RrC55621_p1, RrC5582_p1, RrC5585_p3, RrC55958_p1, RrC5595_p1, RrC55_p3, RrC55_p4, RrC55_p6,
RrC5632_p1, RrC5633_p2, RrC5639_p3, RrC565_p7, RrC568_p1, RrC568_p2, RrC570_p2, RrC570_p5, RrC5712_p2, RrC57167_p1, RrC5721_p1, RrC5725_p1, RrC5744_p2, RrC574_p5, RrC5762_p1, RrC5779_p2, RrC5781_p3, RrC5783_p1, RrC5791_p3, RrC5792_p2, RrC5793_p3, RrC5795_p4, RrC579_p2, RrC57_p4, RrC57_p6,
RrC5820_p3, RrC5826_p3, RrC5837_p3, RrC5839_p4, RrC583_p2, RrC5845_p1, RrC584_p2, RrC5857_p1, RrC585_p5, RrC586_p1, RrC5874_p1, RrC5881_p2, RrC58852_p1, RrC5892_p4, RrC5907_p1, RrC5913_p2, RrC5920_p1, RrC5927_p1, RrC5927_p3, RrC5935_p2, RrC5936_p1, RrC5941_p3, RrC5958_p1, RrC5965_p1, RrC5966_p1,
RrC5975_p2, RrC5979_p3, RrC597_p4, RrC5984_p1, RrC5995_p1, RrC5999_p1, RrC59_p1, RrC59_p7, RrC6004_p1, RrC600_p6, RrC600_p7, RrC6010_p2, RrC6012_p1, RrC6017_p2, RrC6028_p1, RrC602_p1, RrC602_p4, RrC605_p4, RrC606_p1, RrC606_p2, RrC606_p4, RrC6078_p1, RrC6078_p2, RrC60858_p1, RrC6094_p3,
RrC60_p9, RrC6106_p2, RrC6107_p3, RrC610_p2, RrC6110_p1, RrC6110_p2, RrC611_p6, RrC6121_p2, RrC6148_p2, RrC614_p3, RrC614_p9, RrC6153_p1, RrC616_p4, RrC617_p6, RrC6180_p4, RrC6184_p3, RrC6188_p1, RrC6192_p1, RrC6195_p3, RrC61_p9, RrC6207_p1, RrC621_p2, RrC621_p3, RrC622_p4, RrC6231_p2,
RrC623_p1, RrC623_p5, RrC6244_p1, RrC6257_p1, RrC6257_p3, RrC6259_p2, RrC625_p3, RrC6260_p1, RrC6261_p2, RrC6279_p2, RrC6284_p3, RrC62919_p1, RrC6292_p1, RrC6298_p3, RrC629_p9, RrC62_p3, RrC6307_p1, RrC6308_p2, RrC630_p7, RrC6323_p1, RrC6323_p2, RrC6324_p1, RrC6336_p1, RrC6337_p1, RrC6357_p3,
RrC6369_p2, RrC636_p4, RrC6374_p1, RrC6376_p1, RrC637_p4, RrC6395_p1, RrC63970_p1, RrC639_p2, RrC6400_p1, RrC6409_p3, RrC640_p7, RrC6413_p2, RrC641_p2, RrC642_p1, RrC6439_p2, RrC6439_p3, RrC6454_p2, RrC645_p1, RrC6461_p3, RrC6463_p3, RrC6463_p4, RrC6468_p1, RrC6478_p2, RrC647_p7, RrC64_p2,
RrC64_p3, RrC6508_p3, RrC6508_p4, RrC650_p8, RrC6511_p2, RrC651_p2, RrC654_p1, RrC654_p4, RrC6557_p2, RrC6560_p1, RrC6573_p1, RrC6579_p1, RrC6579_p2, RrC657_p1, RrC6585_p3, RrC6597_p1, RrC6606_p2, RrC660_p1, RrC6610_p1, RrC6626_p1, RrC662_p5, RrC6631_p1, RrC6637_p1, RrC6642_p1, RrC6642_p3,
RrC6653_p2, RrC6670_p2, RrC6670_p3, RrC668_p1, RrC6699_p1, RrC66_p1, RrC66_p5, RrC6712_p2, RrC6722_p1, RrC6734_p2, RrC6734_p3, RrC673_p4, RrC6770_p2, RrC6782_p1, RrC6790_p2, RrC6796_p1, RrC6798_p2, RrC6798_p4, RrC6799_p1, RrC67_p7, RrC6805_p1, RrC6808_p4, RrC6810_p1, RrC6810_p2, RrC6823_p3,
RrC682_p2, RrC6840_p1, RrC6840_p2, RrC6843_p1, RrC684_p5, RrC6851_p1, RrC686_p9, RrC6870_p2, RrC6872_p2, RrC6884_p1, RrC688_p1, RrC6932_p2, RrC693_p1, RrC693_p5, RrC694_p3, RrC695_p1, RrC6965_p2, RrC6968_p2, RrC6975_p1, RrC6979_p1, RrC698_p2, RrC6999_p2, RrC69_p1, RrC6_p3, RrC6_p5,
RrC7008_p1, RrC700_p6, RrC7019_p1, RrC701_p3, RrC7028_p2, RrC7030_p1, RrC7034_p4, RrC7037_p2, RrC705_p2, RrC706_p3, RrC707_p7, RrC7081_p1, RrC7095_p1, RrC70_p12, RrC70_p4, RrC70_p6, RrC7114_p1, RrC7127_p2, RrC7168_p1, RrC716_p2, RrC716_p4, RrC7179_p2, RrC717_p3, RrC7189_p1, RrC718_p7,
RrC7198_p1, RrC71_p1, RrC7219_p1, RrC7220_p1, RrC724_p4, RrC724_p5, RrC725_p3, RrC725_p5, RrC7266_p1, RrC7267_p1, RrC726_p1, RrC7274_p1, RrC727_p1, RrC728_p4, RrC7303_p4, RrC7304_p2, RrC7310_p1, RrC7312_p1, RrC7317_p2, RrC7336_p1, RrC7339_p2, RrC733_p2, RrC7346_p2, RrC7351_p1, RrC7358_p2,
RrC735_p5, RrC7364_p1, RrC736_p6, RrC737_p3, RrC738_p4, RrC738_p6, RrC7390_p2, RrC742_p3, RrC7430_p1, RrC7443_p3, RrC7444_p1, RrC7478_p3, RrC7482_p1, RrC748_p5, RrC7511_p1, RrC7511_p2, RrC7516_p1, RrC7516_p2, RrC7525_p1, RrC7529_p2, RrC7531_p2, RrC753_p2, RrC7552_p1, RrC7556_p1, RrC755_p4,
RrC7562_p1, RrC7568_p2, RrC7568_p4, RrC7580_p1, RrC7580_p2, RrC7582_p1, RrC7587_p2, RrC7589_p2, RrC7597_p2, RrC7603_p1, RrC7604_p1, RrC760_p6, RrC7610_p1, RrC7610_p2, RrC764_p7, RrC7650_p1, RrC765_p1, RrC765_p5, RrC7661_p2, RrC7663_p1, RrC7672_p2, RrC7675_p1, RrC768_p3, RrC7726_p1, RrC772_p3,
RrC7759_p3, RrC7765_p1, RrC7765_p2, RrC7765_p3, RrC7770_p2, RrC7771_p1, RrC7778_p1, RrC777_p4, RrC777_p7, RrC778_p4, RrC7793_p1, RrC7796_p1, RrC7798_p1, RrC779_p6, RrC780_p6, RrC7818_p3, RrC7818_p4, RrC781_p2, RrC7827_p2, RrC7839_p1, RrC783_p2, RrC784_p2, RrC7852_p3, RrC7852_p4, RrC7858_p1,
RrC7859_p1, RrC7873_p1, RrC7891_p1, RrC7898_p1, RrC7899_p1, RrC789_p1, RrC7913_p1, RrC791_p3, RrC791_p4, RrC7921_p5, RrC792_p3, RrC793_p3, RrC7941_p3, RrC795_p7, RrC7982_p1, RrC798_p6, RrC7996_p1, RrC7996_p3, RrC7_p8, RrC7_p9, RrC8000_p1, RrC801_p4, RrC802_p2, RrC8031_p2, RrC804_p6,
RrC8053_p1, RrC8057_p2, RrC8065_p2, RrC806_p7, RrC807_p1, RrC807_p2, RrC807_p3, RrC807_p9, RrC8093_p1, RrC8095_p2, RrC809_p3, RrC809_p4, RrC809_p5, RrC8102_p1, RrC8111_p1, RrC811_p5, RrC8129_p2, RrC813_p2, RrC8140_p1, RrC8146_p2, RrC8150_p2, RrC8172_p1, RrC8179_p2, RrC8192_p1, RrC8196_p1,
RrC81_p3, RrC821_p2, RrC8231_p1, RrC8231_p3, RrC8242_p1, RrC8247_p3, RrC824_p5, RrC824_p6, RrC8258_p1, RrC8259_p1, RrC825_p2, RrC825_p4, RrC825_p5, RrC8263_p1, RrC826_p5, RrC8278_p1, RrC828_p3, RrC8294_p1, RrC8295_p1, RrC829_p1, RrC829_p5, RrC82_p3, RrC8307_p1, RrC830_p2, RrC8311_p1,
RrC833_p1, RrC8351_p3, RrC836_p7, RrC8404_p1, RrC8406_p3, RrC840_p1, RrC840_p7, RrC8415_p1, RrC8416_p2, RrC841_p4, RrC841_p6, RrC8421_p1, RrC8424_p1, RrC8427_p2, RrC845_p5, RrC8465_p1, RrC8466_p2, RrC847_p5, RrC849_p8, RrC84_p1, RrC850_p2, RrC851_p1, RrC8522_p2, RrC852_p5, RrC8530_p1,
RrC854_p4, RrC8554_p1, RrC8584_p1, RrC858_p2, RrC8594_p1, RrC860_p1, RrC862_p5, RrC8634_p1, RrC8648_p1, RrC864_p5, RrC8652_p1, RrC8686_p1, RrC86_p9, RrC8706_p1, RrC8714_p1, RrC8720_p1, RrC8734_p1, RrC8736_p1, RrC8736_p2, RrC873_p6, RrC876_p3, RrC876_p4, RrC8776_p1, RrC8780_p1, RrC8785_p2,
RrC879_p4, RrC87_p13, RrC87_p16, RrC8806_p3, RrC8812_p1, RrC8813_p2, RrC8815_p1, RrC8815_p2, RrC881_p3, RrC8820_p2, RrC8827_p3, RrC8835_p1, RrC8838_p1, RrC883_p3, RrC884_p3, RrC8850_p2, RrC8867_p1, RrC8890_p2, RrC8898_p1, RrC8905_p2, RrC8908_p1, RrC8928_p2, RrC892_p1, RrC8943_p1, RrC8948_p1,
RrC894_p3, RrC896_p1, RrC896_p2, RrC8981_p1, RrC8988_p1, RrC899_p4, RrC89_p8, RrC9009_p1, RrC901_p8, RrC902_p2, RrC9048_p1, RrC9050_p2, RrC9071_p1, RrC907_p3, RrC9083_p1, RrC9085_p2, RrC908_p5, RrC908_p6, RrC9102_p3, RrC9123_p1, RrC9123_p2, RrC9135_p1, RrC9136_p1, RrC913_p1, RrC913_p4,
RrC918_p4, RrC9201_p2, RrC9206_p1, RrC921_p4, RrC9234_p1, RrC9235_p1, RrC9267_p1, RrC9271_p1, RrC928_p4, RrC9293_p1, RrC9311_p1, RrC9316_p2, RrC931_p4, RrC9328_p2, RrC933_p8, RrC9350_p1, RrC9359_p1, RrC9362_p1, RrC9368_p2, RrC9379_p1, RrC9389_p1, RrC9405_p1, RrC9409_p1, RrC9424_p2, RrC9429_p2,
RrC942_p6, RrC943_p4, RrC943_p5, RrC9444_p2, RrC9444_p3, RrC9454_p2, RrC946_p4, RrC947_p4, RrC949_p6, RrC9510_p2, RrC951_p8, RrC9525_p1, RrC9541_p1, RrC9552_p1, RrC9585_p1, RrC9587_p1, RrC9598_p1, RrC9610_p2, RrC9622_p2, RrC9648_p1, RrC9649_p2, RrC964_p1, RrC9694_p3, RrC9696_p1, RrC9711_p2,
RrC971_p2, RrC9734_p2, RrC9738_p2, RrC976_p2, RrC976_p7, RrC9774_p2, RrC9775_p2, RrC977_p3, RrC977_p4, RrC9784_p1, RrC978_p3, RrC9797_p2, RrC9847_p1, RrC98_p8, RrC9903_p1, RrC9908_p2, RrC9908_p3, RrC990_p1, RrC9910_p1, RrC991_p4, RrC993_p4, RrC9947_p2, RrC999_p6, RrC99_p3, RrC9_p13,
RrC9_p7

Regulon: RrC15006_p1 targets
